UDP-N-acetyl-alpha-D-glucosamine biosynthesis in Sulfurirhabdus autotrophica

Class: Nucleotide-sugar biosynthesis. Proteins placed by automatic annotation (unreviewed entries).

Sub-pathway: UDP-N-acetyl-alpha-D-glucosamine from N-acetyl-alpha-D-glucosamine 1-phosphate
Step 1 of 1: UDP-N-acetylglucosamine diphosphorylase (EC 2.7.7.23); glucosamine-1-phosphate N-acetyltransferase (EC 2.3.1.157). Genes: glmU (EDC63_12321, A0A4V2W0Z1)
  N-acetyl-alpha-D-glucosamine 1-phosphate + UTP + H(+) = UDP-N-acetyl-alpha-D-glucosamine + diphosphate [RHEA:13509]
  alpha-D-glucosamine 1-phosphate + acetyl-CoA = N-acetyl-alpha-D-glucosamine 1-phosphate + CoA + H(+) [RHEA:13725]
